EMBL GEMs Xanthomonas translucens pv undulosa Xtu 4699: Glycolysis / Gluconeogenesis
Organism: Xanthomonas translucens pv undulosa Xtu 4699
19 reactions and 26 genes.
The model file names no subsystems; reactions are grouped by the subsystem or pathway that their identifiers have in BiGG, VMH, KEGG or MetaCyc, so a group may be only a fragment of its pathway.

1. Alcohol dehydrogenase (ethanol, NADP) (ALCD2y), EC 1.1.1.1, 1.1.1.184, 1.1.1.2
   Ethanol + NADP+ <=> Acetaldehyde + H+ + NADPH  (cytosol)
   Genes: WP_047324470.1 or WP_047324619.1

2. Enolase (ENO), EC 4.2.1.11
   D-Glycerate 2-phosphate <=> H2O + Phosphoenolpyruvate  (cytosol)
   Genes: WP_003471310.1

3. Pyruvate kinase (PYK), EC 2.7.1.40
   ADP + H+ + Phosphoenolpyruvate => ATP + Pyruvate  (cytosol)
   Genes: WP_003469492.1 or WP_047324599.1

4. Pyruvate dehydrogenase (PDH), EC 2.3.1.12
   CoA + NAD+ + Pyruvate => Acetyl-CoA + CO2 + NADH  (cytosol)
   Genes: WP_003472462.1 and WP_004425445.1 and WP_047325369.1

5. Phosphoenolpyruvate synthase (PPS), EC 2.7.9.2
   ATP + H2O + Pyruvate => AMP + 2 H+ + Phosphoenolpyruvate + Phosphate  (cytosol)
   Genes: WP_047324895.1

6. Glucose-1-phosphatase (G1PPpp), EC 3.1.3.10
   D-Glucose 1-phosphate + H2O => D-Glucose + Phosphate  (periplasm)
   Genes: WP_047325281.1

7. Hexokinase (D-glucose:ATP) (HEX1), EC 2.7.1.2
   ATP + D-Glucose => ADP + D-Glucose 6-phosphate + H+  (cytosol)
   Genes: WP_003467344.1 or WP_003470596.1 or WP_003471740.1

8. Glucose-6-phosphate isomerase (PGI), EC 5.3.1.9
   D-Glucose 6-phosphate <=> D-Fructose 6-phosphate  (cytosol)
   Genes: WP_047324798.1

9. Phosphofructokinase (PFK), EC 2.7.1.11
   ATP + D-Fructose 6-phosphate => ADP + D-Fructose 1,6-bisphosphate + H+  (cytosol)
   Genes: WP_047325238.1

10. Fructose-bisphosphatase (FBP), EC 3.1.3.11
   D-Fructose 1,6-bisphosphate + H2O => D-Fructose 6-phosphate + Phosphate  (cytosol)
   Genes: WP_003470030.1

11. Phosphoglycerate mutase (PGM), EC 5.4.2.12
   D-Glycerate 2-phosphate <=> 3-Phospho-D-glycerate  (cytosol)
   Genes: WP_003470559.1 or WP_004425928.1 or WP_004426086.1

12. Phosphoglycerate kinase (PGK), EC 2.7.2.3
   3-Phospho-D-glycerate + ATP <=> 3-Phospho-D-glyceroyl phosphate + ADP  (cytosol)
   Genes: WP_003469495.1

13. Glyceraldehyde-3-phosphate dehydrogenase (GAPD), EC 1.2.1.59
   Glyceraldehyde 3-phosphate + NAD+ + Phosphate <=> 3-Phospho-D-glyceroyl phosphate + H+ + NADH  (cytosol)
   Genes: WP_003469507.1

14. Triose-phosphate isomerase (TPI), EC 5.3.1.1
   Dihydroxyacetone phosphate <=> Glyceraldehyde 3-phosphate  (cytosol)
   Genes: WP_003467438.1

15. 1,4-alpha-glucan branching enzyme (glycogen -> bglycogen) (GLBRAN2), EC 2.4.1.18
   Glycogen => Branching glycogen  (cytosol)
   Genes: WP_003466924.1

16. Glycogen debranching enzyme (bglycogen -> glycogen) (GLDBRAN2), EC 2.4.1.18
   Branching glycogen => Glycogen  (cytosol)
   Genes: WP_047324985.1

17. Glycogen phosphorylase (GLCP)
   Glycogen + Phosphate => D-Glucose 1-phosphate  (cytosol)
   Genes: WP_003466924.1

18. Glucose-1-phosphate adenylyltransferase (GLGC), EC 2.7.7.27
   ATP + D-Glucose 1-phosphate + H+ => ADPglucose + Diphosphate  (cytosol)
   Genes: WP_003468660.1

19. Glycogen synthase (ADPGlc) (GLCS1), EC 2.4.1.21
   ADPglucose => ADP + Glycogen + H+  (cytosol)
   Genes: WP_003465942.1

Genes: WP_047324470.1, WP_047324619.1, WP_003471310.1, WP_003470030.1, WP_047325281.1, WP_003469507.1, WP_003466924.1, WP_003465942.1, WP_047324985.1, WP_003468660.1, WP_003467344.1, WP_003470596.1, WP_003471740.1, WP_003472462.1, WP_004425445.1, WP_047325369.1, WP_047325238.1, WP_047324798.1, WP_003469495.1, WP_003470559.1, WP_004425928.1, WP_004426086.1, WP_047324895.1, WP_003469492.1, WP_047324599.1, WP_003467438.1